Citrulline biosynthesis

Organism: Corymbia citriodora
Source: Plant Reactome R-CCI-1119495; GO: L-citrulline biosynthetic process (GO:0019240)

Inferred computationally, by protein orthology, from the curated rice pathway; names of forms and residue numbers follow that pathway's proteins.

Parent pathway: Amino acid biosynthesis

Steps, following the curated links (steps without a link are placed after those that make their inputs):

Reaction 1: arginase
Inputs: L-Arg + H2O
Outputs: L-Orn + Urea
Takes place in: cytosol
Catalyst: gene-BT93_E1106, arginase activity (EC 3.5.3.1)
Where:
  L-Arg = L-argininium(1+)
  L-Orn = L-ornithinium(1+)
Next: step 2, step 3
Leads on, in another pathway, to: ornithine carbamoyltransferase (in Proline biosynthesis V (from arginine)); ornithine aminotransferase (in Proline biosynthesis V (from arginine)); Conversion of L-Ornithine to L-citrulline (in Arginine biosynthesis)

Reaction 2: ornithine aminotransferase (L-glutamate-5-semialdehyde to L-ornithine)
Inputs: L-Glu + L-Glu5S
Outputs: L-Orn + 2OG
Takes place in: cytosol
Where:
  L-Glu = L-glutamate(1-)
  L-Glu5S = L-glutamic 5-semialdehyde zwitterion
  2OG = 2-oxoglutarate(2-)
Follows, from another pathway: ornithine carbamoyltransferase (in Proline biosynthesis V (from arginine))

Reaction 3: ornithine carbamoyltransferase (L-ornithine to L-citrulline)
Inputs: L-Orn + CAP
Outputs: L-Cit + Pi
Takes place in: cytosol
Where:
  CAP = carbamoyl phosphate(2-)
  L-Cit = L-citrulline zwitterion
Follows, from another pathway: Synthesis of L-Ornithine catalyzed by acetyltransferase (in Arginine biosynthesis); Synthesis of L-Ornithine catalyzed by deacetylase (in Arginine biosynthesis); ornithine aminotransferase (in Proline biosynthesis V (from arginine))

Reaction 4: Glutaminase
Inputs: L-Gln + H2O
Outputs: L-Glu + NH3
Takes place in: cytosol
Catalyst: glutaminase, glutaminase activity (EC 3.5.1.2)
Where:
  L-Gln = L-glutamine zwitterion
  glutaminase = any of gene-BT93_I0137, gene-BT93_I0358

Reaction 5: Proline dehydrogenase
Inputs: FAD + L-Pro
Outputs: FADH2 + 1PYR-5COOH
Takes place in: mitochondrial matrix
Catalyst: gene-BT93_I0239, proline dehydrogenase activity (EC 1.5.5.2)
Where:
  L-Pro = L-proline zwitterion
  1PYR-5COOH = (S)-1-pyrroline-5-carboxylate
Leads on, in another pathway, to: 1-pyrroline-5-carboxylate dehydrogenase (in Proline degradation)

Members (4): gene-BT93_E1106, gene-BT93_I0137, gene-BT93_I0239, gene-BT93_I0358